A KEGG organism pathway
Organism: Bacillus paranthracis (Prokaryotes > Bacteria > Bacilli > Bacillus)
The steps and any description are KEGG's general ones. This genome's genes are matched to them by orthology.
Only part of this genome's gene assignments is listed here.

## Reactions
- L-Tyrosine => L-Tyrosyl-tRNA(Tyr). ATP + L-Tyrosine + tRNA(Tyr) <=> AMP + Diphosphate + L-Tyrosyl-tRNA(Tyr) (R02918, EC 6.1.1.1). Catalysed by tyrosyl-tRNA synthetase: tyrS (NLJ82_22840), tyrS (NLJ82_24905).
- L-Arginine => L-Arginyl-tRNA(Arg). ATP + L-Arginine + tRNA(Arg) <=> AMP + Diphosphate + L-Arginyl-tRNA(Arg) (R03646, EC 6.1.1.19). Catalysed by arginyl-tRNA synthetase: argS (NLJ82_10670), argS (NLJ82_26460).
- L-Aspartate => L-Aspartyl-tRNA(Asn). ATP + L-Aspartate + tRNA(Asn) <=> AMP + Diphosphate + L-Aspartyl-tRNA(Asn) (R03647, EC 6.1.1.23). Catalysed by nondiscriminating aspartyl-tRNA synthetase: aspS (NLJ82_10705).
- L-Asparagine => L-Asparaginyl-tRNA(Asn). ATP + L-Asparagine + tRNA(Asn) <=> AMP + Diphosphate + L-Asparaginyl-tRNA(Asn) (R03648, EC 6.1.1.22). Catalysed by asparaginyl-tRNA synthetase: asnS (NLJ82_22310).
- L-Asparaginyl-tRNA(Asn) => L-Aspartyl-tRNA(Asn). L-Asparaginyl-tRNA(Asn) + L-Glutamate + Orthophosphate + ADP <=> L-Aspartyl-tRNA(Asn) + L-Glutamine + ATP + H2O (R04212, EC 6.3.5.6). Catalysed by aspartyl-tRNA(Asn)/glutamyl-tRNA(Gln) amidotransferase subunit A: gatA (NLJ82_01870); aspartyl-tRNA(Asn)/glutamyl-tRNA(Gln) amidotransferase subunit B: gatB (NLJ82_01875); aspartyl-tRNA(Asn)/glutamyl-tRNA(Gln) amidotransferase subunit C: gatC (NLJ82_01865).
- L-Cysteine => L-Cysteinyl-tRNA(Cys). ATP + L-Cysteine + tRNA(Cys) <=> AMP + Diphosphate + L-Cysteinyl-tRNA(Cys) (R03650, EC 6.1.1.16). Catalysed by cysteinyl-tRNA synthetase: cysS (NLJ82_00565).
- L-Glutamate => L-Glutamyl-tRNA(Gln). ATP + L-Glutamate + tRNA(Gln) <=> AMP + Diphosphate + L-Glutamyl-tRNA(Gln) (R03651, EC 6.1.1.24). Catalysed by nondiscriminating glutamyl-tRNA synthetase: gltX (NLJ82_00555).
- Glutaminyl-tRNA => L-Glutamyl-tRNA(Gln). Glutaminyl-tRNA + L-Glutamate + Orthophosphate + ADP <=> L-Glutamyl-tRNA(Gln) + L-Glutamine + ATP + H2O (R03905, EC 6.3.5.7). Catalysed by aspartyl-tRNA(Asn)/glutamyl-tRNA(Gln) amidotransferase subunit A: gatA; aspartyl-tRNA(Asn)/glutamyl-tRNA(Gln) amidotransferase subunit B: gatB; aspartyl-tRNA(Asn)/glutamyl-tRNA(Gln) amidotransferase subunit C: gatC.
- Glycine => Glycyl-tRNA(Gly). ATP + Glycine + tRNA(Gly) <=> AMP + Diphosphate + Glycyl-tRNA(Gly) (R03654, EC 6.1.1.14). Catalysed by glycyl-tRNA synthetase: glyS (NLJ82_24145).
- L-Histidine => L-Histidyl-tRNA(His). ATP + L-Histidine + tRNA(His) <=> AMP + Diphosphate + L-Histidyl-tRNA(His) (R03655, EC 6.1.1.21). Catalysed by histidyl-tRNA synthetase: hisS (NLJ82_15670), hisS (NLJ82_21405).
- L-Isoleucine => L-Isoleucyl-tRNA(Ile). ATP + L-Isoleucine + tRNA(Ile) <=> AMP + Diphosphate + L-Isoleucyl-tRNA(Ile) (R03656, EC 6.1.1.5). Catalysed by isoleucyl-tRNA synthetase: ileS (NLJ82_10685), ileS2 (NLJ82_18875).
- L-Leucine => L-Leucyl-tRNA. ATP + L-Leucine + tRNA(Leu) <=> AMP + Diphosphate + L-Leucyl-tRNA (R03657, EC 6.1.1.4). Catalysed by leucyl-tRNA synthetase: leuS (NLJ82_23240).
- L-Lysine => L-Lysyl-tRNA. ATP + L-Lysine + tRNA(Lys) <=> AMP + Diphosphate + L-Lysyl-tRNA (R03658, EC 6.1.1.6). Catalysed by lysyl-tRNA synthetase, class I: lysS (NLJ82_12305); lysyl-tRNA synthetase, class II: lysS (NLJ82_00430).
- L-Methionine => L-Methionyl-tRNA. ATP + L-Methionine + tRNA(Met) <=> AMP + Diphosphate + L-Methionyl-tRNA (R03659, EC 6.1.1.10). Catalysed by methionyl-tRNA synthetase: metG (NLJ82_00225), metG (NLJ82_24750).
- L-Phenylalanine => L-Phenylalanyl-tRNA(Phe). ATP + L-Phenylalanine + tRNA(Phe) <=> AMP + Diphosphate + L-Phenylalanyl-tRNA(Phe) (R03660, EC 6.1.1.20). Catalysed by phenylalanyl-tRNA synthetase alpha chain: pheS (NLJ82_22320); phenylalanyl-tRNA synthetase beta chain: pheT (NLJ82_22315).
- L-Proline => L-Prolyl-tRNA(Pro). ATP + L-Proline + tRNA(Pro) <=> AMP + Diphosphate + L-Prolyl-tRNA(Pro) (R03661, EC 6.1.1.15). Catalysed by prolyl-tRNA synthetase: proS (NLJ82_02430), proS (NLJ82_18485).
- L-Serine => L-Seryl-tRNA(Ser). ATP + L-Serine + tRNA(Ser) <=> AMP + Diphosphate + L-Seryl-tRNA(Ser) (R03662, EC 6.1.1.11). Catalysed by seryl-tRNA synthetase: serS (NLJ82_00085), serS (NLJ82_02015).
- L-Threonine => L-Threonyl-tRNA(Thr). ATP + L-Threonine + tRNA(Thr) <=> AMP + Diphosphate + L-Threonyl-tRNA(Thr) (R03663, EC 6.1.1.3). Catalysed by threonyl-tRNA synthetase: thrS (NLJ82_11495), thrS (NLJ82_22385).
- L-Tryptophan => L-Tryptophanyl-tRNA(Trp). ATP + L-Tryptophan + tRNA(Trp) <=> AMP + Diphosphate + L-Tryptophanyl-tRNA(Trp) (R03664, EC 6.1.1.2). Catalysed by tryptophanyl-tRNA synthetase: NLJ82_15790.
- L-Valine => L-Valyl-tRNA(Val). ATP + L-Valine + tRNA(Val) <=> AMP + Diphosphate + L-Valyl-tRNA(Val) (R03665, EC 6.1.1.9). Catalysed by valyl-tRNA synthetase: valS (NLJ82_21680).
- L-Aspartate => L-Aspartyl-tRNA(Asp). tRNA(Asp) + L-Aspartate + ATP <=> L-Aspartyl-tRNA(Asp) + Diphosphate + AMP (R05577, EC 6.1.1.12, 6.1.1.23). Catalysed by aspartyl-tRNA synthetase: aspS (NLJ82_21400); nondiscriminating aspartyl-tRNA synthetase: aspS.
- L-Glutamate => L-Glutamyl-tRNA(Glu). tRNA(Glu) + L-Glutamate + ATP <=> L-Glutamyl-tRNA(Glu) + Diphosphate + AMP (R05578, EC 6.1.1.24). Catalysed by nondiscriminating glutamyl-tRNA synthetase: gltX.
- L-Serine => L-Seryl-tRNA(Sec). ATP + L-Serine + tRNA(Sec) <=> AMP + Diphosphate + L-Seryl-tRNA(Sec) (R08218, EC 6.1.1.11). Catalysed by seryl-tRNA synthetase: serS.

## Other genes on the map
- NLJ82_00480: tRNA-Arg [K14219]
- NLJ82_00895: tRNA-Asn [K14220]
- NLJ82_23940: tRNA-Ile [K14227]
- NLJ82_03930: tRNA-Trp [K14235]
- NLJ82_03855: tRNA-Tyr [K14236]

The pathway described above: Aminoacyl-tRNA biosynthesis - Bacillus paranthracis
KEGG pathway bpan00970
Class: Genetic Information Processing > Translation
